Organism: Rubrivivax rivuli. Proteins placed by automatic annotation (unreviewed entries).

Sub-pathway: GMP from XMP (L-Gln route)
Step 1 of 1: GMP synthase (glutamine-hydrolyzing) (EC 6.3.5.2). Genes: guaA (EOE66_10265, A0A437RHM4)
  XMP + L-glutamine + ATP + H2O = GMP + L-glutamate + AMP + diphosphate + 2 H(+) [RHEA:11680]

Pathway: GMP biosynthesis (purine metabolism) in Rubrivivax rivuli.
